CDP-diacylglycerol biosynthesis in Listeria kieliensis

Class: Phospholipid metabolism. Proteins placed by automatic annotation (unreviewed entries).

Sub-pathway: CDP-diacylglycerol from sn-glycerol 3-phosphate
Step 3 of 3: phosphatidate cytidylyltransferase (EC 2.7.7.41). Genes: UR08_05410 (A0A3D8TV28)
  a 1,2-diacyl-sn-glycero-3-phosphate + CTP + H(+) = a CDP-1,2-diacyl-sn-glycerol + diphosphate [RHEA:16229]
